AGORA2 Cutibacterium acnes PA 12 1 R1: Peptide metabolism
Organism: Cutibacterium acnes PA 12 1 R1
18 reactions and 5 genes.

1. Hydrolysis of L-alanyl-L-aspartate, EC 3.4.11.23
   L-alanyl-L-aspartate + H2O ⇌ L-alanine + L-aspartate  (cytosol)
   Genes: (Cutibacterium_acnes_PA_12_1_R1__.RAST.CDS.704 or Cutibacterium_acnes_PA_12_1_R1__.RAST.CDS.1863) or Cutibacterium_acnes_PA_12_1_R1__.RAST.CDS.739 or (Cutibacterium_acnes_PA_12_1_R1__.RAST.CDS.2138 or Cutibacterium_acnes_PA_12_1_R1__.RAST.CDS.2139) or (Cutibacterium_acnes_PA_12_1_R1__.RAST.CDS.2138 or Cutibacterium_acnes_PA_12_1_R1__.RAST.CDS.2139)
   MetaNetX MNXR63966

2. Hydrolysis of L-alanyl-L-glutamine, EC 3.4.11.23
   L-alanyl-L-glutamine + H2O ⇌ L-alanine + L-glutamine  (cytosol)
   Genes: (Cutibacterium_acnes_PA_12_1_R1__.RAST.CDS.704 or Cutibacterium_acnes_PA_12_1_R1__.RAST.CDS.1863) or Cutibacterium_acnes_PA_12_1_R1__.RAST.CDS.739 or (Cutibacterium_acnes_PA_12_1_R1__.RAST.CDS.2138 or Cutibacterium_acnes_PA_12_1_R1__.RAST.CDS.2139) or (Cutibacterium_acnes_PA_12_1_R1__.RAST.CDS.2138 or Cutibacterium_acnes_PA_12_1_R1__.RAST.CDS.2139)
   MetaNetX MNXR63967

3. Hydrolysis of L-alanyl-L-glutamate, EC 3.4.11.23
   L-alanyl-L-glutamate + H2O ⇌ L-alanine + L-glutamate  (cytosol)
   Genes: (Cutibacterium_acnes_PA_12_1_R1__.RAST.CDS.704 or Cutibacterium_acnes_PA_12_1_R1__.RAST.CDS.1863) or Cutibacterium_acnes_PA_12_1_R1__.RAST.CDS.739 or (Cutibacterium_acnes_PA_12_1_R1__.RAST.CDS.2139 or Cutibacterium_acnes_PA_12_1_R1__.RAST.CDS.2138) or (Cutibacterium_acnes_PA_12_1_R1__.RAST.CDS.2139 or Cutibacterium_acnes_PA_12_1_R1__.RAST.CDS.2138)
   MetaNetX MNXR46338

4. Hydrolysis of L-alanylglycine, EC 3.4.11.23
   L-alanylglycine + H2O ⇌ L-alanine + Glycine  (cytosol)
   Genes: (Cutibacterium_acnes_PA_12_1_R1__.RAST.CDS.704 or Cutibacterium_acnes_PA_12_1_R1__.RAST.CDS.1863) or Cutibacterium_acnes_PA_12_1_R1__.RAST.CDS.739 or (Cutibacterium_acnes_PA_12_1_R1__.RAST.CDS.2138 or Cutibacterium_acnes_PA_12_1_R1__.RAST.CDS.2139) or (Cutibacterium_acnes_PA_12_1_R1__.RAST.CDS.2139 or Cutibacterium_acnes_PA_12_1_R1__.RAST.CDS.2138)
   MetaNetX MNXR63968

5. Hydrolysis of L-alanyl-L-histidine, EC 3.4.11.23
   L-alanyl-L-histidine + H2O ⇌ L-alanine + L-histidine  (cytosol)
   Genes: (Cutibacterium_acnes_PA_12_1_R1__.RAST.CDS.704 or Cutibacterium_acnes_PA_12_1_R1__.RAST.CDS.1863) or Cutibacterium_acnes_PA_12_1_R1__.RAST.CDS.739 or (Cutibacterium_acnes_PA_12_1_R1__.RAST.CDS.2138 or Cutibacterium_acnes_PA_12_1_R1__.RAST.CDS.2139) or (Cutibacterium_acnes_PA_12_1_R1__.RAST.CDS.2138 or Cutibacterium_acnes_PA_12_1_R1__.RAST.CDS.2139)
   MetaNetX MNXR63969

6. Hydrolysis of L-alanyl-L-leucine, EC 3.4.11.23
   L-alanyl-L-leucine + H2O ⇌ L-alanine + L-leucine  (cytosol)
   Genes: (Cutibacterium_acnes_PA_12_1_R1__.RAST.CDS.1863 or Cutibacterium_acnes_PA_12_1_R1__.RAST.CDS.704) or Cutibacterium_acnes_PA_12_1_R1__.RAST.CDS.739 or (Cutibacterium_acnes_PA_12_1_R1__.RAST.CDS.2138 or Cutibacterium_acnes_PA_12_1_R1__.RAST.CDS.2139) or (Cutibacterium_acnes_PA_12_1_R1__.RAST.CDS.2138 or Cutibacterium_acnes_PA_12_1_R1__.RAST.CDS.2139)
   MetaNetX MNXR14387

7. Hydrolysis of L-alanyl-L-threonine, EC 3.4.11.23
   L-alanyl-L-threonine + H2O ⇌ L-alanine + L-threonine  (cytosol)
   Genes: (Cutibacterium_acnes_PA_12_1_R1__.RAST.CDS.1863 or Cutibacterium_acnes_PA_12_1_R1__.RAST.CDS.704) or Cutibacterium_acnes_PA_12_1_R1__.RAST.CDS.739 or (Cutibacterium_acnes_PA_12_1_R1__.RAST.CDS.2139 or Cutibacterium_acnes_PA_12_1_R1__.RAST.CDS.2138) or (Cutibacterium_acnes_PA_12_1_R1__.RAST.CDS.2139 or Cutibacterium_acnes_PA_12_1_R1__.RAST.CDS.2138)
   MetaNetX MNXR80879

8. Hydrolysis of L-methionyl-L-alanine, EC 3.4.11.23
   H2O + L-methionyl-L-alanine ⇌ L-alanine + L-methionine  (cytosol)
   Genes: (Cutibacterium_acnes_PA_12_1_R1__.RAST.CDS.1863 or Cutibacterium_acnes_PA_12_1_R1__.RAST.CDS.704) or Cutibacterium_acnes_PA_12_1_R1__.RAST.CDS.739 or (Cutibacterium_acnes_PA_12_1_R1__.RAST.CDS.2139 or Cutibacterium_acnes_PA_12_1_R1__.RAST.CDS.2138) or (Cutibacterium_acnes_PA_12_1_R1__.RAST.CDS.2139 or Cutibacterium_acnes_PA_12_1_R1__.RAST.CDS.2138)
   MetaNetX MNXR80876

9. Hydrolysis of Glycyl-L-methionine, EC 3.4.11.23
   Glycyl-L-methionine + H2O ⇌ Glycine + L-methionine  (cytosol)
   Genes: (Cutibacterium_acnes_PA_12_1_R1__.RAST.CDS.704 or Cutibacterium_acnes_PA_12_1_R1__.RAST.CDS.1863) or Cutibacterium_acnes_PA_12_1_R1__.RAST.CDS.739 or (Cutibacterium_acnes_PA_12_1_R1__.RAST.CDS.2138 or Cutibacterium_acnes_PA_12_1_R1__.RAST.CDS.2139) or (Cutibacterium_acnes_PA_12_1_R1__.RAST.CDS.2138 or Cutibacterium_acnes_PA_12_1_R1__.RAST.CDS.2139)
   MetaNetX MNXR63965

10. Hydrolysis of Glycyl-L-asparagine, EC 3.4.11.23
   Glycyl-L-asparagine + H2O ⇌ L-asparagine + Glycine  (cytosol)
   Genes: (Cutibacterium_acnes_PA_12_1_R1__.RAST.CDS.1863 or Cutibacterium_acnes_PA_12_1_R1__.RAST.CDS.704) or Cutibacterium_acnes_PA_12_1_R1__.RAST.CDS.739 or (Cutibacterium_acnes_PA_12_1_R1__.RAST.CDS.2138 or Cutibacterium_acnes_PA_12_1_R1__.RAST.CDS.2139) or (Cutibacterium_acnes_PA_12_1_R1__.RAST.CDS.2138 or Cutibacterium_acnes_PA_12_1_R1__.RAST.CDS.2139)
   MetaNetX MNXR63971

11. Hydrolysis of Glycyl-L-aspartate, EC 3.4.11.23
   Glycyl-L-aspartate + H2O ⇌ L-aspartate + Glycine  (cytosol)
   Genes: (Cutibacterium_acnes_PA_12_1_R1__.RAST.CDS.1863 or Cutibacterium_acnes_PA_12_1_R1__.RAST.CDS.704) or Cutibacterium_acnes_PA_12_1_R1__.RAST.CDS.739 or (Cutibacterium_acnes_PA_12_1_R1__.RAST.CDS.2138 or Cutibacterium_acnes_PA_12_1_R1__.RAST.CDS.2139) or (Cutibacterium_acnes_PA_12_1_R1__.RAST.CDS.2138 or Cutibacterium_acnes_PA_12_1_R1__.RAST.CDS.2139)
   MetaNetX MNXR63975

12. Hydrolysis of Glycyl-L-glutamine, EC 3.4.11.23
   Glycyl-L-glutamine + H2O ⇌ L-glutamine + Glycine  (cytosol)
   Genes: (Cutibacterium_acnes_PA_12_1_R1__.RAST.CDS.1863 or Cutibacterium_acnes_PA_12_1_R1__.RAST.CDS.704) or Cutibacterium_acnes_PA_12_1_R1__.RAST.CDS.739 or (Cutibacterium_acnes_PA_12_1_R1__.RAST.CDS.2138 or Cutibacterium_acnes_PA_12_1_R1__.RAST.CDS.2139) or (Cutibacterium_acnes_PA_12_1_R1__.RAST.CDS.2138 or Cutibacterium_acnes_PA_12_1_R1__.RAST.CDS.2139)
   MetaNetX MNXR63972

13. Hydrolysis of Glycyl-L-glutamate, EC 3.4.11.23
   Glycyl-L-glutamate + H2O ⇌ L-glutamate + Glycine  (cytosol)
   Genes: (Cutibacterium_acnes_PA_12_1_R1__.RAST.CDS.704 or Cutibacterium_acnes_PA_12_1_R1__.RAST.CDS.1863) or Cutibacterium_acnes_PA_12_1_R1__.RAST.CDS.739 or (Cutibacterium_acnes_PA_12_1_R1__.RAST.CDS.2138 or Cutibacterium_acnes_PA_12_1_R1__.RAST.CDS.2139) or (Cutibacterium_acnes_PA_12_1_R1__.RAST.CDS.2139 or Cutibacterium_acnes_PA_12_1_R1__.RAST.CDS.2138)
   MetaNetX MNXR63973

14. Hydrolysis of Glycylleucine, EC 3.4.11.2
   Glycylleucine + H2O ⇌ Glycine + L-leucine  (cytosol)
   Genes: (Cutibacterium_acnes_PA_12_1_R1__.RAST.CDS.1863 or Cutibacterium_acnes_PA_12_1_R1__.RAST.CDS.704) or Cutibacterium_acnes_PA_12_1_R1__.RAST.CDS.739 or (Cutibacterium_acnes_PA_12_1_R1__.RAST.CDS.2138 or Cutibacterium_acnes_PA_12_1_R1__.RAST.CDS.2139) or (Cutibacterium_acnes_PA_12_1_R1__.RAST.CDS.2139 or Cutibacterium_acnes_PA_12_1_R1__.RAST.CDS.2138)
   MetaNetX MNXR100349

15. Hydrolysis of Glycylphenylalanine, EC 3.4.11.2
   Glycylphenylalanine + H2O ⇌ Glycine + L-phenylalanine  (cytosol)
   Genes: (Cutibacterium_acnes_PA_12_1_R1__.RAST.CDS.1863 or Cutibacterium_acnes_PA_12_1_R1__.RAST.CDS.704) or Cutibacterium_acnes_PA_12_1_R1__.RAST.CDS.739 or (Cutibacterium_acnes_PA_12_1_R1__.RAST.CDS.2139 or Cutibacterium_acnes_PA_12_1_R1__.RAST.CDS.2138) or (Cutibacterium_acnes_PA_12_1_R1__.RAST.CDS.2138 or Cutibacterium_acnes_PA_12_1_R1__.RAST.CDS.2139)
   MetaNetX MNXR100357

16. Hydrolysis of Prolylglycine, EC 3.4.13.18
   Glycylproline + H2O ⇌ Glycine + L-proline  (cytosol)
   Genes: (Cutibacterium_acnes_PA_12_1_R1__.RAST.CDS.1863 or Cutibacterium_acnes_PA_12_1_R1__.RAST.CDS.704) or Cutibacterium_acnes_PA_12_1_R1__.RAST.CDS.739 or (Cutibacterium_acnes_PA_12_1_R1__.RAST.CDS.2139 or Cutibacterium_acnes_PA_12_1_R1__.RAST.CDS.2138) or (Cutibacterium_acnes_PA_12_1_R1__.RAST.CDS.2139 or Cutibacterium_acnes_PA_12_1_R1__.RAST.CDS.2138)
   MetaNetX MNXR100360

17. Hydrolysis of Glycyl-L-tyrosine, EC 3.4.11.23
   Glycyl-L-tyrosine + H2O ⇌ Glycine + L-tyrosine  (cytosol)
   Genes: (Cutibacterium_acnes_PA_12_1_R1__.RAST.CDS.704 or Cutibacterium_acnes_PA_12_1_R1__.RAST.CDS.1863) or Cutibacterium_acnes_PA_12_1_R1__.RAST.CDS.739 or (Cutibacterium_acnes_PA_12_1_R1__.RAST.CDS.2138 or Cutibacterium_acnes_PA_12_1_R1__.RAST.CDS.2139) or (Cutibacterium_acnes_PA_12_1_R1__.RAST.CDS.2138 or Cutibacterium_acnes_PA_12_1_R1__.RAST.CDS.2139)
   MetaNetX MNXR29607

18. Gly-Cys aminopeptidase
   Gly-Cys + H2O → L-cysteine + Glycine  (cytosol)
   Genes: (Cutibacterium_acnes_PA_12_1_R1__.RAST.CDS.704 or Cutibacterium_acnes_PA_12_1_R1__.RAST.CDS.1863) or Cutibacterium_acnes_PA_12_1_R1__.RAST.CDS.739 or (Cutibacterium_acnes_PA_12_1_R1__.RAST.CDS.2139 or Cutibacterium_acnes_PA_12_1_R1__.RAST.CDS.2138) or (Cutibacterium_acnes_PA_12_1_R1__.RAST.CDS.2138 or Cutibacterium_acnes_PA_12_1_R1__.RAST.CDS.2139)
   MetaNetX MNXR29604

Genes: Cutibacterium_acnes_PA_12_1_R1__.RAST.CDS.704, Cutibacterium_acnes_PA_12_1_R1__.RAST.CDS.1863, Cutibacterium_acnes_PA_12_1_R1__.RAST.CDS.739, Cutibacterium_acnes_PA_12_1_R1__.RAST.CDS.2138, Cutibacterium_acnes_PA_12_1_R1__.RAST.CDS.2139